Glycine biosynthesis in Mycolicibacterium thermoresistibile ATCC 19527

Class: Amino-acid biosynthesis. Proteins placed by automatic annotation (unreviewed entries).

Sub-pathway: glycine from L-serine
Step 1 of 1: glycine hydroxymethyltransferase (EC 2.1.2.1). Genes: glyA (KEK_02856, G7CC76)
  (6R)-5,10-methylene-5,6,7,8-tetrahydrofolate + glycine + H2O = (6S)-5,6,7,8-tetrahydrofolate + L-serine [RHEA:15481]
